Organism: Triticum aestivum
Source: MapMan bin assignment (PLAZA 5.0)

Genes assigned to this bin (3):
- LOC123070596 (GPN-loop GTPase QQT1)
- LOC123061906 (GPN-loop GTPase QQT1)
- LOC123079003 (GPN-loop GTPase QQT1)

MapMan bin: RNA biosynthesis > RNA polymerase II-dependent transcription > RNA polymerase-II assembly and nuclear import > nuclear import factor (GPN2/QQT1)
Identifier: 15.3.1.4
Parent bin: RNA biosynthesis > RNA polymerase II-dependent transcription > RNA polymerase-II assembly and nuclear import
